Receptor: ITGA11
Organism: Pan troglodytes

Ligands in cell-cell communication lists:
1. CLEC11A: listed by ConnectomeDB2025; inferred from the human pair; PMID 30632962
2. COL13A1: listed by ConnectomeDB2025; inferred from the human pair; PMID 33306155
3. COL1A1: listed by ConnectomeDB2025; inferred from the human pair; PMID 10464311
4. COL1A2: listed by ConnectomeDB2025; inferred from the human pair; PMID 10464311, 30632962